Aromatic Compounds Degradation, Toluene Pathway in Bacillus horikoshii 20a
Subsystem of EMBL GEMs Bacillus horikoshii 20a, a genome-scale metabolic model of Bacillus horikoshii 20a. It holds 4 reactions and 3 genes.
The model file names no subsystems; reactions are grouped by the subsystem or pathway that their identifiers have in BiGG, VMH, KEGG or MetaCyc, so a group may be only a fragment of its pathway.

1. Catechol 2 3 dioxygenase (CAT23DOX), EC 1.13.11.2
   O2 + Catechol -> 2-Hydroxymuconate semialdehyde  (cytosol)

2. 2 Hydroxymuconate semialdehyde (HMSD), EC 1.2.1.85
   H2O + NAD+ + 2-Hydroxymuconate semialdehyde -> 3 H+ + NADH + 2-Hydroxymuconate  (cytosol)
   Genes: B4U37_RS13975

3. 4 oxalocrotonate tautomerase (4OT), EC 5.3.2.6
   2-Hydroxymuconate <-> 4-oxalocrotonate  (cytosol)
   Genes: B4U37_RS20655

4. 4 oxalocrotonate decarboxylase (4OD)
   H+ + 4-oxalocrotonate -> CO2 + 2-Oxopent-4-enoate  (cytosol)
   Genes: trhA

Genes: trhA, B4U37_RS20655, B4U37_RS13975